Pathway: Vitamin B6 metabolism - Thalassospira lucentensis
KEGG pathway tlu00750
Organism: Thalassospira lucentensis (Prokaryotes > Bacteria > Alphaproteobacteria > Thalassospira)
The steps and any description are KEGG's general ones. This genome's genes are matched to them by orthology.
Class: Metabolism > Metabolism of cofactors and vitamins

## Pyridoxal phosphate biosynthesis, erythrose-4P => pyridoxal-P (module M00124, partly present)
1) D-Erythrose 4-phosphate <=> 4-Phospho-D-erythronate. Reaction R01825. No gene is listed for this step.
2) 4-Phospho-D-erythronate <=> 2-Oxo-3-hydroxy-4-phosphobutanoate. Reaction R04210. No gene is listed for this step.
3) 2-Oxo-3-hydroxy-4-phosphobutanoate <=> O-Phospho-4-hydroxy-L-threonine. O-Phospho-4-hydroxy-L-threonine + 2-Oxoglutarate <=> 2-Oxo-3-hydroxy-4-phosphobutanoate + L-Glutamate (R05085, EC 2.6.1.52). Catalysed by phosphoserine aminotransferase: R1T41_17070.
4) O-Phospho-4-hydroxy-L-threonine => 2-Amino-3-oxo-4-phosphonooxybutyrate. O-Phospho-4-hydroxy-L-threonine + NAD+ <=> 2-Amino-3-oxo-4-phosphonooxybutyrate + NADH + H+ (R05681, EC 1.1.1.262). Catalysed by 4-hydroxythreonine-4-phosphate dehydrogenase: pdxA (R1T41_21205).
5) 2-Amino-3-oxo-4-phosphonooxybutyrate => 3-Amino-2-oxopropyl phosphate. 2-Amino-3-oxo-4-phosphonooxybutyrate <=> 3-Amino-2-oxopropyl phosphate + CO2 (R07406, EC 1.1.1.262). Catalysed by 4-hydroxythreonine-4-phosphate dehydrogenase: pdxA.
6) 3-Amino-2-oxopropyl phosphate => Pyridoxine phosphate. 3-Amino-2-oxopropyl phosphate + 1-Deoxy-D-xylulose 5-phosphate <=> Pyridoxine phosphate + Orthophosphate + 2 H2O (R05838, EC 2.6.99.2). Catalysed by pyridoxine 5-phosphate synthase: R1T41_18765.
7) Pyridoxine phosphate => Pyridoxal phosphate. Pyridoxine phosphate + Oxygen <=> Hydrogen peroxide + Pyridoxal phosphate (R00278, EC 1.4.3.5). Catalysed by pyridoxamine 5'-phosphate oxidase: pdxH (R1T41_15315).

## Further reactions
* O-Phospho-4-hydroxy-L-threonine => 4-Hydroxy-L-threonine. O-Phospho-4-hydroxy-L-threonine + H2O <=> 4-Hydroxy-L-threonine + Orthophosphate (R05086, EC 4.2.3.1). Catalysed by threonine synthase: thrC (R1T41_05000).
* Pyridoxine <=> Pyridoxal. Pyridoxine + NADP+ <=> Pyridoxal + NADPH + H+ (R01708, EC 1.1.1.65). Catalysed by pyridoxine 4-dehydrogenase: R1T41_07215.
* Pyridoxine <=> Pyridoxal. Pyridoxine + Oxygen <=> Pyridoxal + Hydrogen peroxide (R01711, EC 1.4.3.5). Catalysed by pyridoxamine 5'-phosphate oxidase: pdxH.
* Pyridoxamine phosphate => Pyridoxal phosphate. Pyridoxamine phosphate + H2O + Oxygen <=> Pyridoxal phosphate + Ammonia + Hydrogen peroxide (R00277, EC 1.4.3.5). Catalysed by pyridoxamine 5'-phosphate oxidase: pdxH.
* Pyridoxamine <=> Pyridoxal. Pyridoxamine + H2O + Oxygen <=> Pyridoxal + Ammonia + Hydrogen peroxide (R01710, EC 1.4.3.5). Catalysed by pyridoxamine 5'-phosphate oxidase: pdxH.
